Organism: Brassica napus
Source: MapMan bin assignment (PLAZA 5.0)

Poly(A) polymerase activity (25):
A01p05440 A02p12490 A02p43810 A03p16310 A04p20050 A05p41480 A06p32120 A06p44530 A08p30600 A09p60150 A10p07980 C01p06040 C02p20590 C02p63970 C02p64200 C03p19200 C03p60820 C04p55730 C05p60670 C07p31690 C07p32100 C08p18310 C08p22510 C08p43590 C09p39810

Cleavage and Specificity Factor (CPSF) complex (35):
C07p15130 A07p39670 A03p06010 A09p23030 C03p14630 C02p00180 C07p43800 A06p34690 C09p49960 C06p33820 C02p06160 A01p20000 A10p16130 C03p74290 C02p49890 C06p47960 A08p24440 A02p32290 C03p76770 C03p74300 A09p38460 A07p29640 A08p26200 C01p37690 C01p25090
A02p12180 A03p12430 C05p26230 A07p09930 C02p20300 C09p29740 A02p01970 A01p29840 C03p74250 C03p07050

Cleavage Stimulatory Factor (CstF) complex (12):
A02p17410, A03p46650, A07p29630, A07p30590, A07p39700, A08p30750, C02p29110, C06p33810, C06p35370, C06p47990, C07p44720, C08p18170

Cleavage Factor I (CF-Im) complex (20):
A03p56080, C07p33880, C01p21100, A01p16820, C07p54400, A06p35050, C08p09550, C07p14290, A03p13880, A06p08550, A02p09570, A10p12980, C03p16330, C09p46690, A06p35060, C01p09380, C05p10160, A08p21090, A01p08340, C02p15920

Cleavage Factor II (CF-IIm) complex (13):
C04p49900, C09p33040, A03p33780, C06p39840, A04p28010, A04p15620, C04p11600, C03p41080, C06p02960, A09p26040, C04p65410, A05p09310, A07p33450

MapMan bin: RNA processing > RNA 3'-end processing > mRNA polyadenylation
Identifier: 16.3.1
Parent bin: RNA processing > RNA 3'-end processing
Child terms with annotated genes: RNA processing > RNA 3'-end processing > mRNA polyadenylation > poly(A) RNA polymerase activity (25); RNA processing > RNA 3'-end processing > mRNA polyadenylation > Cleavage and Polyadenylation Specificity Factor (CPSF) complex (35); RNA processing > RNA 3'-end processing > mRNA polyadenylation > Cleavage Stimulatory Factor (CstF) complex (12); RNA processing > RNA 3'-end processing > mRNA polyadenylation > Cleavage Factor I (CF-Im) complex (20); RNA processing > RNA 3'-end processing > mRNA polyadenylation > Cleavage Factor II (CF-IIm) complex (13)
